Sulfate assimilation in Corvus brachyrhynchos

Class: Sulfur metabolism. Proteins placed by automatic annotation (unreviewed entries).

Other members. Genes: N302_09057 (A0A091EQD0)
